Pathway: Hematopoietic cell lineage - Pan paniscus (bonobo)
KEGG pathway pps04640
Organism: Pan paniscus (bonobo) (Eukaryotes > Animals > Mammals > Primates)
The steps and any description are KEGG's general ones. This genome's genes are matched to them by orthology.
Class: Organismal Systems > Immune system

Blood-cell development progresses from a hematopoietic stem cell (HSC), which can undergo either self-renewal or differentiation into a multilineage committed progenitor cell: a common lymphoid progenitor (CLP) or a common myeloid progenitor (CMP). A CLP gives rise to the lymphoid lineage of white blood cells or leukocytes-the natural killer (NK) cells and the T and B lymphocytes. A CMP gives rise to the myeloid lineage, which comprises the rest of the leukocytes, the erythrocytes (red blood cells), and the megakaryocytes that produce platelets important in blood clotting. Cells undergoing these differentiation process express a stage- and lineage-specific set of surface markers. Therefore cellular stages are identified by the specific expression patterns of these genes.

Genes:
  KITLG (100973372): kit ligand isoform X1 [K05461]
  IL7 (100986540): interleukin-7 isoform X1 [K05431]
  IL4 (100988878): interleukin-4 isoform X1 [K05430]
  CSF2 (100995954): granulocyte-macrophage colony-stimulating factor [K05427]
  IL5 (100991249): interleukin-5 [K05428]
  CSF3 (100972250): granulocyte colony-stimulating factor isoform X1 [K05423]
  IL3 (100967294): interleukin-3 [K04736]
  IL6 (100967827): interleukin-6 isoform X2 [K05405]
  IL11 (100982675): interleukin-11 isoform X3 [K05417]
  IL1A (100994286): interleukin-1 alpha [K04383]
  IL1B (100993613): interleukin-1 beta [K04519]
  TNF (100977674): tumor necrosis factor [K03156]
  CSF1 (100994576): macrophage colony-stimulating factor 1 isoform X1 [K05453]
  EPO (100981507): erythropoietin [K05437]
  THPO (100980796): thrombopoietin isoform X1 [K06854]
  CD34 (100976441): hematopoietic progenitor cell antigen CD34 isoform X1 [K06474]
  FLT3 (100989601): receptor-type tyrosine-protein kinase FLT3 [K05092; EC 2.7.10.1]
  DNTT (100976638): DNA nucleotidylexotransferase [K00977; EC 2.7.7.31]
  100995226: HLA class II histocompatibility antigen, DP beta 1 chain [K06752]
  100967723: HLA class II histocompatibility antigen, DO alpha chain isoform X3 [K06752]
  MHC-DMB (100968410): HLA class II histocompatibility antigen, DM beta chain isoform X1 [K06752]
  100972994: HLA class II histocompatibility antigen, DQ beta 1 chain isoform X2 [K06752]
  100973583: HLA class II histocompatibility antigen, DQ alpha 2 chain [K06752]
  100986750: HLA class II histocompatibility antigen, DRB1 beta chain [K06752]
  100987081: HLA class II histocompatibility antigen, DR alpha chain [K06752]
  100995577: HLA class II histocompatibility antigen, DP alpha 1 chain isoform X1 [K06752]
  100968989: HLA class II histocompatibility antigen, DM alpha chain isoform X3 [K06752]
  100970847: HLA class II histocompatibility antigen, DO beta chain [K06752]
  100979649: HLA class II histocompatibility antigen, DQ alpha 1 chain [K06752]
  100972641: HLA class II histocompatibility antigen, DQ beta 2 chain isoform X3 [K06752]
  134730587: HLA class II histocompatibility antigen, DR beta 5 chain [K06752]
  KIT (100985935): mast/stem cell growth factor receptor Kit isoform X7 [K05091; EC 2.7.10.1]
  IL2RA (100974407): interleukin-2 receptor subunit alpha [K05068]
  IL7R (100981232): interleukin-7 receptor subunit alpha isoform X1 [K05072]
  TFRC (100986593): transferrin receptor protein 1 [K06503]
  CD38 (100974952): ADP-ribosyl cyclase/cyclic ADP-ribose hydrolase 1 [K01242; EC 3.2.2.6, 2.4.99.20]
  CD7 (100978316): T-cell antigen CD7 [K06457]
  CD2 (100972744): T-cell surface antigen CD2 [K06449]
  CD5 (100987506): T-cell surface glycoprotein CD5 [K06455]
  100985794: T-cell surface glycoprotein CD1e, membrane-associated [K06448]
  CD1B (100986789): T-cell surface glycoprotein CD1b [K06448]
  CD1A (100987121): T-cell surface glycoprotein CD1a isoform X1 [K06448]
  CD1C (100987470): T-cell surface glycoprotein CD1c [K06448]
  CD1D (100988149): antigen-presenting glycoprotein CD1d isoform X1 [K06448]
  CD4 (100970574): T-cell surface glycoprotein CD4 [K06454]
  CD8A (100968474): T-cell surface glycoprotein CD8 alpha chain [K06458]
  CD8B (100969045): T-cell surface glycoprotein CD8 beta chain isoform X1 [K06459]
  CD3D (100979946): T-cell surface glycoprotein CD3 delta chain isoform X1 [K06450]
  CD3E (100978919): T-cell surface glycoprotein CD3 epsilon chain [K06451]
  CD3G (100979261): T-cell surface glycoprotein CD3 gamma chain isoform X1 [K06452]
  MME (100985469): neprilysin [K01389; EC 3.4.24.11]
  CD9 (100984689): CD9 antigen isoform X2 [K06460]
  CD19 (100992335): B-lymphocyte antigen CD19 isoform X2 [K06465]
  CD22 (100980861): B-cell receptor CD22 isoform X1 [K06467]
  100982539: signal transducer CD24 [K06469]
  129393939: signal transducer CD24 [K06469]
  MS4A1 (100993062): B-lymphocyte antigen CD20 [K06466]
  CR2 (100983119): complement receptor type 2 isoform X1 [K04012]
  CD37 (100969851): leukocyte antigen CD37 isoform X1 [K06475]
  FCER2 (100981027): low affinity immunoglobulin epsilon Fc receptor isoform X1 [K06468]
  CR1 (100982795): complement receptor type 1 [K04011]
  100983058: myeloid cell surface antigen CD33 [K06473]
  IL4R (100969808): interleukin-4 receptor subunit alpha isoform X1 [K05071]
  IL6R (100972031): interleukin-6 receptor subunit alpha isoform X1 [K05055]
  FCGR1A (100984157): high affinity immunoglobulin gamma Fc receptor I isoform X2 [K06498]
  CSF1R (100974967): macrophage colony-stimulating factor 1 receptor [K05090; EC 2.7.10.1]
  ANPEP (100977702): aminopeptidase N [K11140; EC 3.4.11.2]
  ITGAM (100992002): integrin alpha-M isoform X1 [K06461]
  CD14 (100972677): monocyte differentiation antigen CD14 [K04391]
  100991889: LOW QUALITY PROTEIN: interleukin-9 receptor [K05073]
  IL1R1 (100972617): interleukin-1 receptor type 1 isoform X1 [K04386]
  IL1R2 (100972054): interleukin-1 receptor type 2 isoform X2 [K04387]
  CSF3R (100974292): granulocyte colony-stimulating factor receptor isoform X1 [K05061]
  IL5RA (100988791): interleukin-5 receptor subunit alpha [K05067]
  EPOR (100980274): erythropoietin receptor isoform X2 [K05079]
  CD36 (100984927): platelet glycoprotein 4 [K06259]
  GYPA (100988344): glycophorin-A isoform X1 [K06575]
  CD55 (100983678): complement decay-accelerating factor isoform X8 [K04006]
  IL11RA (100976877): interleukin-11 receptor subunit alpha isoform X6 [K05056]
  ITGB3 (100974497): integrin beta-3 isoform X1 [K06493]
  ITGA2B (100991197): integrin alpha-IIb [K06476]
  GP9 (100986083): platelet glycoprotein IX isoform X2 [K06263]
  GP1BA (100982933): platelet glycoprotein Ib alpha chain [K06261]
  GP1BB (117977508): platelet glycoprotein Ib beta chain [K06262]
  GP5 (100987605): platelet glycoprotein V [K06260]
  ITGA1 (100978092): integrin alpha-1 [K06480]
  ITGA2 (100978441): integrin alpha-2 [K06481]
  ITGA3 (100993709): integrin alpha-3 isoform X2 [K06482]
  ITGA4 (100983460): integrin alpha-4 [K06483]
  ITGA5 (100968295): integrin alpha-5 [K06484]
  ITGA6 (100967602): integrin alpha-6 isoform X1 [K06485]
